Organism: Vitis vinifera
Source: GrapeCyc enzyme list, placed on PMN pathways by enzyme name (computationally predicted pathway/genome database)

Steps:
1. L-cysteine + hydrogen cyanide => hydrogen sulfide + 3-cyano-L-alanine + H+ (EC 4.4.1.9)
   enzyme: beta-cyanoalanine synthase, encoded by Vitvi15g01101, Vitvi04g01589

Genes (2): Vitvi15g01101, Vitvi04g01589

Pathway name: cyanide degradation

Identifier: P401-PWY
Pathway class: Degradation/Utilization/Assimilation - Other
Linked pathways: 3-cyano-L-alanine -> cyanide detoxification I; hydrogen cyanide -> ethylene biosynthesis I (plants)
Evidence in the reference record: experimental
References: PMID 10889265, 16593463, 5784950

Summary (from the reference record of this pathway):
General background: Cyanide is a byproduct of the biosynthesis of the plant hormone ethylene. The oxidation of the immediate precursor of ethylene, i.e. 1-aminocyclopropane-1-carboxylic acid produces cyanide which is converted to β-cyanoalanine [PMID 16593463] which is channeled towards asparagine biosynthesis (see cyanide detoxification I). β-cyanoalanine has also been found to be an effective defense molecule against a variety of predators [PMID 5784950]. About the pathway: Because of the catalytic activity of β-cyanoalanine synthase cyanide does not accumulate in plants but is metabolized and directed towards the formation of L-asparagine. The enzyme catalyzing the formation of the non-protein amino acid beta-cyanoalanine from cysteine and cyanide, i.e. β-cyanoalanine synthase has been partially purified and characterized in spinach and <Arabidopsis thaliana [PMID 10889265].
